# Lipid metabolism > sphingolipid biosynthesis > ketosphinganine reductase (TSC10)

Organism: Ceratophyllum demersum
Source: MapMan bin assignment (PLAZA 5.0)

Genes assigned to this bin (1):
- CDE05G0037

Identifier: 5.4.3
Parent bin: Lipid metabolism > sphingolipid biosynthesis
